Glycerophospholipid metabolism - Gymnodinialimonas sp. 57CJ19
KEGG pathway gyj00564
Organism: Gymnodinialimonas sp. 57CJ19 (Prokaryotes > Bacteria > Alphaproteobacteria > Gymnodinialimonas)
Projected from a reference pathway through KEGG orthologs, so not all of it need apply to this organism.
Class: Metabolism > Lipid metabolism

Phosphatidylcholine (PC) biosynthesis, PE => PC (module M00091, complete in this genome):
1. Phosphatidylethanolamine => Phosphatidyl-N-methylethanolamine. S-Adenosyl-L-methionine + Phosphatidylethanolamine <=> S-Adenosyl-L-homocysteine + Phosphatidyl-N-methylethanolamine (R02056, EC 2.1.1.17). Catalysed by phosphatidylethanolamine/phosphatidyl-N-methylethanolamine N-methyltransferase: AADW23_13745.
2. Phosphatidyl-N-methylethanolamine => Phosphatidyl-N-dimethylethanolamine. S-Adenosyl-L-methionine + Phosphatidyl-N-methylethanolamine <=> S-Adenosyl-L-homocysteine + Phosphatidyl-N-dimethylethanolamine (R03424, EC 2.1.1.71). Catalysed by phosphatidylethanolamine/phosphatidyl-N-methylethanolamine N-methyltransferase: AADW23_13745.
3. Phosphatidyl-N-dimethylethanolamine => Phosphatidylcholine. S-Adenosyl-L-methionine + Phosphatidyl-N-dimethylethanolamine <=> S-Adenosyl-L-homocysteine + Phosphatidylcholine (R01320, EC 2.1.1.71). Catalysed by phosphatidylethanolamine/phosphatidyl-N-methylethanolamine N-methyltransferase: AADW23_13745.

Further reactions:
  Phosphatidate => CDP-diacylglycerol. CTP + Phosphatidate <=> Diphosphate + CDP-diacylglycerol (R01799, EC 2.7.7.41). Catalysed by phosphatidate cytidylyltransferase: AADW23_13965.
  sn-Glycerol 3-phosphate <=> Glycerone phosphate. sn-Glycerol 3-phosphate + NAD+ <=> Glycerone phosphate + NADH + H+ (R00842, EC 1.1.1.94). Catalysed by glycerol-3-phosphate dehydrogenase (NAD(P)+): AADW23_02810.
  1-Acyl-sn-glycerol 3-phosphate => Phosphatidate. Phosphatidate + CoA <=> 1-Acyl-sn-glycerol 3-phosphate + Acyl-CoA (R02241, EC 2.3.1.51). Catalysed by 1-acyl-sn-glycerol-3-phosphate acyltransferase: AADW23_05060.
  sn-Glycerol 3-phosphate <=> Glycerone phosphate. sn-Glycerol 3-phosphate + NADP+ <=> Glycerone phosphate + NADPH + H+ (R00844, EC 1.1.1.94). Catalysed by glycerol-3-phosphate dehydrogenase (NAD(P)+): AADW23_02810.
  sn-Glycerol 3-phosphate <=> Glycerone phosphate. sn-Glycerol 3-phosphate + FAD <=> Glycerone phosphate + FADH2 (R00848, EC 1.1.5.3). Catalysed by glycerol-3-phosphate dehydrogenase: glpD (AADW23_07350).
  sn-Glycerol 3-phosphate => 1-Acyl-sn-glycerol 3-phosphate. Acyl phosphate + sn-Glycerol 3-phosphate <=> 1-Acyl-sn-glycerol 3-phosphate + Orthophosphate (R12241, EC 2.3.1.275). Catalysed by acyl phosphate:glycerol-3-phosphate acyltransferase: plsY (AADW23_01975).
  CDP-diacylglycerol => Phosphatidylglycerophosphate. CDP-diacylglycerol + sn-Glycerol 3-phosphate <=> CMP + Phosphatidylglycerophosphate (R01801, EC 2.7.8.5). Catalysed by CDP-diacylglycerol---glycerol-3-phosphate 3-phosphatidyltransferase: pgsA (AADW23_02035).
  Phosphatidylglycerophosphate => Phosphatidylglycerol. Phosphatidylglycerophosphate + H2O <=> Phosphatidylglycerol + Orthophosphate (R02029, EC 3.1.3.27). Catalysed by phosphatidylglycerophosphatase A: AADW23_13170.
  Phosphatidylglycerol => Cardiolipin. 2 Phosphatidylglycerol <=> Cardiolipin + Glycerol (R07390, EC 2.7.8.-). Catalysed by cardiolipin synthase A/B: cls (AADW23_06845).
  Phosphatidylglycerol => Cardiolipin. Phosphatidylglycerol + Phosphatidylethanolamine <=> Cardiolipin + Ethanolamine (R11062, EC 2.7.8.-). Catalysed by cardiolipin synthase C: AADW23_09110.
  CDP-diacylglycerol => Phosphatidylcholine. CDP-diacylglycerol + Choline <=> CMP + Phosphatidylcholine (R05794, EC 2.7.8.24). Catalysed by phosphatidylcholine synthase: AADW23_00155.

Other genes on the map:
  AADW23_17515: alpha/beta hydrolase [K01048; EC 3.1.1.5]

Modules complete in this genome:
  Phosphatidylcholine (PC) biosynthesis, PE => PC (M00091)
